Pimeloyl-CoA biosynthesis in Corynebacterium pseudopelargi

Class: Metabolic intermediate metabolism. Proteins placed by automatic annotation (unreviewed entries).

Sub-pathway: pimeloyl-CoA from pimelate
Step 1 of 1: 6-carboxyhexanoate--CoA ligase (EC 6.2.1.14). Genes: bioW (CPPEL_05150, A0A3G6IYD6)
  heptanedioate + ATP + CoA = 6-carboxyhexanoyl-CoA + AMP + diphosphate [RHEA:14781]
